L-threonine biosynthesis in Pyrinomonas methylaliphatogenes

Class: Amino-acid biosynthesis. Proteins placed by automatic annotation (unreviewed entries).

Sub-pathway: L-threonine from L-aspartate
Step 1 of 5: aspartate kinase (EC 2.7.2.4). Genes: PYK22_01369 (A0A0B6WYX9), PYK22_03194 (A0A0B6X4M0)
  L-aspartate + ATP = 4-phospho-L-aspartate + ADP [RHEA:23776]
Step 2 of 5: aspartate-semialdehyde dehydrogenase (EC 1.2.1.11). Genes: asd (PYK22_01364, A0A0B6WYX7)
  L-aspartate 4-semialdehyde + phosphate + NADP(+) = 4-phospho-L-aspartate + NADPH + H(+) [RHEA:24284]
Step 4 of 5: homoserine kinase (EC 2.7.1.39). Genes: thrB (PYK22_03191, A0A0B6X2G1)
  L-homoserine + ATP = O-phospho-L-homoserine + ADP + H(+) [RHEA:13985]
Step 5 of 5: threonine synthase (EC 4.2.3.1). Genes: PYK22_01760 (A0A0B6WWT1)
  O-phospho-L-homoserine + H2O = L-threonine + phosphate [RHEA:10840]

Not placed at a step:
Other members. Genes: PYK22_00078 (A0A0B6WSY8)
